# Naphthalene degradation - Thermoanaerobacter mathranii
KEGG pathway tmt00626
Organism: Thermoanaerobacter mathranii (Prokaryotes > Bacteria > Clostridia > Thermoanaerobacter)
The steps and any description are KEGG's general ones. This genome's genes are matched to them by orthology.
Class: Metabolism > Xenobiotics biodegradation and metabolism

Reactions:
  1-Hydroxymethylnaphthalene => 1-Naphthaldehyde. 1-Hydroxymethylnaphthalene + NAD+ <=> 1-Naphthaldehyde + NADH + H+ (R06917, EC 1.1.1.1). Catalysed by acetaldehyde dehydrogenase / alcohol dehydrogenase: Tmath_2110.
  (2-Naphthyl)methanol => 2-Naphthaldehyde. (2-Naphthyl)methanol + NAD+ <=> 2-Naphthaldehyde + NADH + H+ (R06927, EC 1.1.1.1). Catalysed by acetaldehyde dehydrogenase / alcohol dehydrogenase: Tmath_2110.

Compounds on the reference map, across all species:
Catechol; Succinyl-CoA; 2,5-Dihydroxybenzoate; Salicylate; Naphthalene; (2-Naphthyl)methanol; 2,3-Dihydroxytoluene; Naphthalene-1,2-diol; 1-Hydroxy-2-naphthoate; cis-1,2-Dihydronaphthalene-1,2-diol; Salicylaldehyde; trans-o-Hydroxybenzylidenepyruvate; 2-Hydroxychromene-2-carboxylate; 4-Methylcatechol; 1-Methylnaphthalene; cis-1,2-Dihydroxy-1,2-dihydro-8-methylnaphthalene; 1,2-Dihydroxy-8-methylnaphthalene; 2-Hydroxy-8-methylchromene-2-carboxylate; 2-Hydroxy-3-methylbenzalpyruvate; 3-Methylsalicylaldehyde; 3-Methylsalicylate; 1-Hydroxymethylnaphthalene; 1-Naphthaldehyde; 1-Naphthoic acid; cis-1,2-Dihydroxy-1,2-dihydro-8-carboxynaphthalene; 1,2-Dihydroxy-8-carboxynaphthalene; 2-Carboxy-2-hydroxy-8-carboxychromene; 2-Hydroxy-3-carboxybenzalpyruvate; 3-Formylsalicylic acid; 2-Hydroxyisophthalic acid; 2-Methylnaphthalene; 2-Naphthaldehyde; 4-Formylsalicylic acid; 2-Naphthoic acid; cis-1,2-Dihydroxy-1,2-dihydro-7-methylnaphthalene; 4-Methylsalicylate; cis-1,2-Dihydroxy-1,2-dihydro-7-hydroxymethylnaphthalene; 1,2-Dihydroxy-7-hydroxymethylnaphthalene; 2-Hydroxy-7-hydroxymethylchromene-2-carboxylate; 2-Hydroxy-4-hydroxymethylbenzalpyruvate; 4-Hydroxymethylsalicylaldehyde; 4-Hydroxymethylsalicylate; 4-Hydroxymethylcatechol; 5,6,7,8-Tetrahydro-2-naphthoic acid; cis-2-Carboxycyclohexyl-acetic acid; Decahydro-2-naphthoic acid; Tetralin; 2-Naphtylmethylsuccinic acid; Naphthyl-2-methyl-succinyl-CoA; Naphthyl-2-methylene-succinyl-CoA; Naphthyl-2-hydroxymethyl-succinyl CoA; Naphthyl-2-oxomethyl-succinyl-CoA; 2-Naphthoyl-CoA; 1,6-Naphthalenedisulfonic acid; 2,6-Naphthalenedisulfonic acid; 1,2-Dihydroxynaphthalene-6-sulfonate; (Z)-4-(2-Hydroxy-5-sulfonatophenyl)-2-oxo-3-butenoate; 5-Sulfosalicylate; 1-Naphthalenesulfonic acid; 2-Naphthalenesulfonic acid

Related pathways:
  Tyrosine metabolism
